Organism: Petrimonas mucosa. Proteins placed by automatic annotation (unreviewed entries).

Sub-pathway: iminoaspartate from L-aspartate (oxidase route)
Step 1 of 1: L-aspartate oxidase (EC 1.4.3.16). Genes: nadB (ING2E5A_3067, A0A1G4GBG2)
  L-aspartate + O2 = iminosuccinate + H2O2 [RHEA:25876]

Sub-pathway: nicotinate D-ribonucleotide from nicotinate
Step 1 of 1: nicotinate phosphoribosyltransferase (EC 6.3.4.21). Genes: pncB (ING2E5A_2299, A0A1G4G982)
  5-phospho-alpha-D-ribose 1-diphosphate + nicotinate + ATP + H2O = nicotinate beta-D-ribonucleotide + ADP + phosphate + diphosphate [RHEA:36163]

Sub-pathway: quinolinate from iminoaspartate
Step 1 of 1: quinolinate synthase (EC 2.5.1.72). Genes: nadA (ING2E5A_0266, A0A1G4G3L9)
  iminosuccinate + dihydroxyacetone phosphate = quinolinate + phosphate + 2 H2O + H(+) [RHEA:25888]

Sub-pathway: nicotinate D-ribonucleotide from quinolinate
Step 1 of 1: nicotinate-nucleotide diphosphorylase (carboxylating) (EC 2.4.2.19). Genes: nadC (ING2E5A_0546, A0A1G4G4H1)
  nicotinate beta-D-ribonucleotide + CO2 + diphosphate = quinolinate + 5-phospho-alpha-D-ribose 1-diphosphate + 2 H(+) [RHEA:12733]

Sub-pathway: deamido-NAD(+) from nicotinate D-ribonucleotide
Step 1 of 1: nicotinate-nucleotide adenylyltransferase (EC 2.7.7.18). Genes: nadD (ING2E5A_1756, A0A1G4G7Q5)
  nicotinate beta-D-ribonucleotide + ATP + H(+) = deamido-NAD(+) + diphosphate [RHEA:22860]

Sub-pathway: NAD(+) from deamido-NAD(+) (L-Gln route)
Step 1 of 1: NAD(+) synthase (glutamine-hydrolyzing) (EC 6.3.5.1). Genes: nadE (ING2E5A_0840, A0A1G4G550)
  deamido-NAD(+) + L-glutamine + ATP + H2O = L-glutamate + AMP + diphosphate + NAD(+) + H(+) [RHEA:24384]

Pathway: NAD(+) biosynthesis (cofactor biosynthesis) in Petrimonas mucosa.
